MapMan bin: Phytohormone action > signalling peptides > NCRP (non-cysteine-rich-peptide) category > PIP/PIPL-peptide activity
Species: Chenopodium quinoa
Database: MapMan bin assignment (MapMan store resource 546)
Identifier: 11.10.1.1
Parent bin: Phytohormone action > signalling peptides > NCRP (non-cysteine-rich-peptide) category
Child terms with annotated genes: Phytohormone action > signalling peptides > NCRP (non-cysteine-rich-peptide) category > PIP/PIPL-peptide activity > PIP/PIPL-precursor polypeptide (3); Phytohormone action > signalling peptides > NCRP (non-cysteine-rich-peptide) category > PIP/PIPL-peptide activity > PIP/PIPL peptide receptor (RLK7) (2)

Phytohormone action > signalling peptides > NCRP (non-cysteine-rich-peptide) category > PIP/PIPL-peptide activity > PIP/PIPL-precursor polypeptide (3):
- aur62002340-ra
- aur62013902-ra
- aur62043037-ra

Phytohormone action > signalling peptides > NCRP (non-cysteine-rich-peptide) category > PIP/PIPL-peptide activity > PIP/PIPL peptide receptor (RLK7) (2):
aur62035759-ra, aur62033821-ra
